Organism: Eubacterium callanderi KIST612, genome GCF_000152245.2 (Clostridia); 21 of 21 orthologous groups of one pathway present.

- RpsA, Ribosomal protein S1 (COG0539): ELI_RS10960 (WP_013380809.1, 730 aa)
- RpsB, Ribosomal protein S2 (COG0052): ELI_RS10920 (WP_013380801.1, 259 aa)
- RpsC, Ribosomal protein S3 (COG0092): ELI_RS18020 (WP_013382280.1, 239 aa)
- RpsD, Ribosomal protein S4 or related protein (COG0522): ELI_RS17910 (WP_013382258.1, 209 aa)
- RpsE, Ribosomal protein S5 (COG0098): ELI_RS17965 (WP_013382269.1, 168 aa)
- RpsF, Ribosomal protein S6 (COG0360): ELI_RS20380 (WP_013382826.1, 95 aa)
- RpsG, Ribosomal protein S7 (COG0049): ELI_RS18655 (WP_013382422.1, 156 aa)
- RpsH, Ribosomal protein S8 (COG0096): ELI_RS17980 (WP_013382272.1, 132 aa)
- RpsI, Ribosomal protein S9 (COG0103): ELI_RS17870 (WP_013382250.1, 130 aa)
- RpsJ, Ribosomal protein S10 (COG0051): ELI_RS18055 (WP_013382287.1, 102 aa)
- RpsK, Ribosomal protein S11 (COG0100): ELI_RS17915 (WP_013382259.1, 130 aa)
- RpsL, Ribosomal protein S12 (COG0048): ELI_RS18660 (WP_013382423.1, 124 aa)
- RpsM, Ribosomal protein S13 (COG0099): ELI_RS17920 (WP_013382260.1, 122 aa)
- RpsN, Ribosomal protein S14 (COG0199): ELI_RS17985 (WP_013382273.1, 61 aa)
- RpsO, Ribosomal protein S15P/S13E (COG0184): ELI_RS08980 (WP_013380366.1, 88 aa)
- RpsP, Ribosomal protein S16 (COG0228): ELI_RS12660 (WP_013381182.1, 81 aa)
- RpsQ, Ribosomal protein S17 (COG0186): ELI_RS18005 (WP_013382277.1, 84 aa)
- RpsR, Ribosomal protein S18 (COG0238): ELI_RS20370 (WP_013382824.1, 75 aa)
- RpsS, Ribosomal protein S19 (COG0185): ELI_RS18030 (WP_013382282.1, 92 aa)
- RpsT, Ribosomal protein S20 (COG0268): ELI_RS15650 (WP_013381760.1, 88 aa)
- RpsU, Ribosomal protein S21 (COG0828): ELI_RS04010 (WP_013379247.1, 60 aa)

Pathway or system: Ribosome 30S subunit.
